Organism: Lodderomyces orthopsilosis Co 90-125. Proteins placed by automatic annotation (unreviewed entries).

Sub-pathway: 5-aminolevulinate from glycine
Step 1 of 1: 5-aminolevulinate synthase (EC 2.3.1.37). Genes: CORT_0A01140 (H8WVN3)
  succinyl-CoA + glycine + H(+) = 5-aminolevulinate + CO2 + CoA [RHEA:12921]

Sub-pathway: coproporphyrinogen-III from 5-aminolevulinate
Step 1 of 4: porphobilinogen synthase (EC 4.2.1.24). Genes: CORT_0A11110 (H8WXJ0)
  2 5-aminolevulinate = porphobilinogen + 2 H2O + H(+) [RHEA:24064]
Step 4 of 4: uroporphyrinogen decarboxylase (EC 4.1.1.37). Genes: CORT_0C03480 (H8X3T4)
  uroporphyrinogen III + 4 H(+) = coproporphyrinogen III + 4 CO2 [RHEA:19865]
  uroporphyrinogen I + 4 H(+) = coproporphyrinogen I + 4 CO2 [RHEA:31239]

Sub-pathway: protoporphyrin-IX from protoporphyrinogen-IX
Step 1 of 1: protoporphyrinogen oxidase (EC 1.3.3.4). Genes: CORT_0A04790 (H8WXS0)
  protoporphyrinogen IX + 3 O2 = protoporphyrin IX + 3 H2O2 [RHEA:25576]

Not placed at a step:
Other members. Genes: CORT_0B04660 (H8X1D4), CORT_0C05230 (H8X337), CORT_0C04000 (H8X3Y6)

Pathway: protoporphyrin-IX biosynthesis (porphyrin-containing compound metabolism) in Lodderomyces orthopsilosis Co 90-125.
